Pathway: Tryptophan metabolism - Escherichia fergusonii
KEGG pathway efe00380
Organism: Escherichia fergusonii (Prokaryotes > Bacteria > Enterobacteria > Escherichia)
Derived from the reference map by orthology, which does not show that the pathway is active here.
Class: Metabolism > Amino acid metabolism

## Reactions
* L-Tryptophan => Indole. L-Tryptophan + H2O <=> Indole + Pyruvate + Ammonia (R00673, EC 4.1.99.1). Catalysed by tryptophanase: tnaA (EFER_4004).
* 3-Hydroxyanthranilate => Cinnavalininate. 2 3-Hydroxyanthranilate + 4 Oxygen <=> Cinnavalininate + 2 Superoxide + 2 Hydrogen peroxide + 2 H+ (R02670, EC 1.11.1.21, 1.11.1.6). Catalysed by catalase: katE (EFER_1335); catalase-peroxidase: katG (EFER_3820).
* (Indol-3-yl)acetamide => Indole-3-acetate. (Indol-3-yl)acetamide + H2O <=> Indole-3-acetate + Ammonia (R03096, EC 3.5.1.4). Catalysed by amidase: EFER_0794.
* 2-Oxoadipate => Glutaryl-CoA. 2-Oxoadipate + CoA + NAD+ <=> Glutaryl-CoA + CO2 + NADH + H+ (R01933, EC 1.2.1.-). Catalysed by dihydrolipoyl dehydrogenase: EFER_4150, lpd (EFER_0137); 2-oxoglutarate dehydrogenase E2 component (dihydrolipoamide succinyltransferase): sucB (EFER_2386), sucB (EFER_4149).
* Crotonoyl-CoA => (S)-3-Hydroxybutanoyl-CoA. (S)-3-Hydroxybutanoyl-CoA <=> Crotonoyl-CoA + H2O (R03026, EC 4.2.1.17). Catalysed by enoyl-CoA hydratase: paaF (EFER_1603); 3-hydroxyacyl-CoA dehydrogenase / enoyl-CoA hydratase / 3-hydroxybutyryl-CoA epimerase: yfcX (EFER_0823); 3-hydroxyacyl-CoA dehydrogenase / enoyl-CoA hydratase / 3-hydroxybutyryl-CoA epimerase / enoyl-CoA isomerase: fadB (EFER_3635).
* (S)-3-Hydroxybutanoyl-CoA => Acetoacetyl-CoA. (S)-3-Hydroxybutanoyl-CoA + NAD+ <=> Acetoacetyl-CoA + NADH + H+ (R01975, EC 1.1.1.35). Catalysed by 3-hydroxyacyl-CoA dehydrogenase / enoyl-CoA hydratase / 3-hydroxybutyryl-CoA epimerase: yfcX; 3-hydroxyacyl-CoA dehydrogenase / enoyl-CoA hydratase / 3-hydroxybutyryl-CoA epimerase / enoyl-CoA isomerase: fadB.
* Acetoacetyl-CoA => Acetyl-CoA. 2 Acetyl-CoA <=> CoA + Acetoacetyl-CoA (R00238, EC 2.3.1.9). Catalysed by acetyl-CoA C-acetyltransferase: atoB (EFER_0935), yqeF (EFER_2775).
